Organism: Pseudoalteromonas arctica. Proteins placed by automatic annotation (unreviewed entries).

Other members. Genes: efp (HHO47_17805, A0A7Y0HEW6)

Pathway: polypeptide chain elongation (protein biosynthesis) in Pseudoalteromonas arctica.
